N(7)-methylguanine-tRNA biosynthesis in Corynebacterium occultum

Class: tRNA modification. Proteins placed by automatic annotation (unreviewed entries).

Member: tRNA (guanine(46)-N(7))-methyltransferase (EC 2.1.1.33). Genes: trmB (COCCU_13060, A0A6B8W785)
  guanosine(46) in tRNA + S-adenosyl-L-methionine = N(7)-methylguanosine(46) in tRNA + S-adenosyl-L-homocysteine [RHEA:42708]
